1,6-anhydro-N-acetylmuramate degradation in Planotetraspora kaengkrachanensis

Class: Amino-sugar metabolism. Proteins placed by automatic annotation (unreviewed entries).

Member: anhydro-N-acetylmuramic acid kinase (EC 2.7.1.170). Genes: anmK (Pka01_08770, A0A8J3LVW3)
  1,6-anhydro-N-acetyl-beta-muramate + ATP + H2O = N-acetyl-D-muramate 6-phosphate + ADP + H(+) [RHEA:24952]
